folate transformations II

Organism: Ricinus communis
Source: CastorbeanCyc enzyme list, placed on PMN pathways by enzyme name (computationally predicted pathway/genome database)

Identifier: PWY-3841
Pathway class: Folate Transformations
Evidence in the reference record: computational

Summary (from the reference record of this pathway):
General information: The formation of the formyl and methyl derivatives of tetrahydrofolate (vitamin B9) (tetrahydrofolate biosynthesis II) directly involved in or representing sidesteps of the biosynthesis of this vital cofactors [PMID 9190084] [PMID 10785666] is displayed in this pathway. Folates are involved in a wide range of key metabolic functions in plants [PMID 11960743] [PMID 12644692] mediating fluxes through C1-pathways with a high demand for methylated compounds such as secondary metabolites [PMID 11337394]. Plants prefer the polyglutamylated forms of folates (compare folate polyglutamylation, folate polyglutamylation II) since the turnover rate of those compounds is markedly increased [PMID 9190084] and meets the high demands for folates as observed in plants [PMID 11960743]. In addition the conjugated forms of folate facilitate the retention of the vitamin within the cell and its subcellular compartments [PMID 1916088]. The plant enzymes involved in this pathway, although essentially catalyzing the same steps, have been found to differ in many regards from their bacterial counterparts [PMID 9190084] [PMID 14745019] [PMID 15500462]. Special information: Folates are tripartite molecules and are made up of pterin, p-aminobenzoate (pPABA) and glutamate moieties. The one-carbon units are either attached to the N-5 of the pterin moietie, to the N-10 of the pPAPA moiety or are brigded in between those two (e.g. 5,10-methenyl or methylene-THF). The different forms of folates are jointly connected and easily convertible into each other through a tight network of reactions (folate transformations I). Most of the enzymes have been identified in plants but some of them such as the formyltetrahydrofolate deformylase, presumably involved in the mutual conversion of tetrahydrofolate and its 10-formyl derivative remain to be demonstrated. Among the many folates (6S)-5-formyl-tetrahydrofolate mono-L-glutamate is the most enigmatic compound involved in the folate biosynthesis. (6S)-5-formyl-tetrahydrofolate mono-L-glutamate is the only folate derivative that does not serve as a cofactor in the C1-metabolism, but it is the most frequent and stable form of folates found in plants [PMID 8480361]. Moreover, (6S)-5-formyl-tetrahydrofolate mono-L-glutamate is known to inhibit most of the folate dependent enzymes at physiological concentrations. The biological role of this compound is still poorly understood but it has been discussed as factor involved in the regulation of essential biosynthetic steps such as the formation of serine during photorespiration [PMID 15888445] [PMID 12207015]. The complete set of folate enzymes is only present in mitochondria. However, the recent discovery that folylpolyglutamate synthases are present in cytosol, mitochondria and plastids with each of them encoded by a different gene in Arabidopsis thaliana [PMID 11752472] points to the fact that at least parts of the pathway can be carried out independently in those compartments. Interestingly, the enzyme hydrolyzing the polyglutamylated folates (γ-glutamyl hydrolase) has been found to be an extracellular enzyme in plants [PMID 8912628]. Consequently, the transport and exact conversion of folates and their derivatives within the different cell compartments and their regulation pattern remains to be clarified before successfully attempting the endeavor to genetically engineer this pathway.

Reactions in order:
1. L-serine + a tetrahydrofolate <=> glycine + a 5,10-methylenetetrahydrofolate + H2O (EC 2.1.2.1; GLYOHMETRANS-RXN)
   enzyme: 5,10-methylenetetrahydrofolate:glycine hydroxymethyltransferase, encoded by 29908.T000006, 28333.T000015, 29222.T000001, 29596.T000009, 29629.T000089, 30185.T000034
   follows step 3, 6
2. a 5,10-methylenetetrahydrofolate + dUMP => dTMP + a 7,8-dihydrofolate (EC 2.1.1.45; THYMIDYLATESYN-RXN)
   enzyme: thymidylate synthase, encoded by 30131.T000222, 30170.T000494
   follows step 4
3. a 7,8-dihydrofolate + NADPH + H+ => a tetrahydrofolate + NADP+ (EC 1.5.1.3; DIHYDROFOLATEREDUCT-RXN)
   enzyme: dihydrofolate reductase, encoded by 29908.T000167, 29226.T000004, 30131.T000222, 30170.T000494
4. glycine + a tetrahydrofolate + NAD+ => a 5,10-methylenetetrahydrofolate + ammonium + CO2 + NADH (EC 1.4.1.27; GCVMULTI-RXN)
   enzyme: gcv system, encoded by 28359.T000003
   follows step 6
5. a 5,10-methylenetetrahydrofolate + H+ + NADH => a 5-methyltetrahydrofolate + NAD+ (EC 1.5.1.20; 1.5.1.20-RXN)
   enzyme: 5,10-methylenetetrahydrofolate reductase, encoded by 28966.T000024, 29299.T000001
   follows step 1
6. L-homocysteine + a 5-methyltetrahydrofolate => L-methionine + a tetrahydrofolate (EC 2.1.1.13; HOMOCYSMETB12-RXN)
   enzyme: methionine synthase, encoded by 60103.T000001, 34384.T000001
7. a tetrahydrofolate + ATP + formate <=> an N10-formyltetrahydrofolate + ADP + phosphate (EC 6.3.4.3; FORMATETHFLIG-RXN)
   enzyme: formate:tetrahydropteroylpolyglutamate ligase, encoded by 29121.T000002, 29773.T000010, 29773.T000012, 29773.T000013, 29773.T000014, 34902.T000001
8. a 5,10-methylenetetrahydrofolate + NADP+ <=> a 5,10-methenyltetrahydrofolate + NADPH (EC 1.5.1.5; METHYLENETHFDEHYDROG-NADP-RXN)
   enzyme: methylenetetrahydrofolate dehydrogenase, encoded by 28806.T000001, 30073.T000013, 30129.T000014
   follows step 1, 4
9. a (6S)-5-formyltetrahydrofolate + ATP => a 5,10-methenyltetrahydrofolate + ADP + phosphate (EC 6.3.3.2; 5-FORMYL-THF-CYCLO-LIGASE-RXN)
   enzyme: 5-formyltetrahydrofolate cyclo-ligase, encoded by 29983.T000156, 29983.T000157, 30147.T000307
   follows step 10
10. a 5,10-methenyltetrahydrofolate + H2O => a (6S)-5-formyltetrahydrofolate + H+ (RXN-6321)
   no enzyme is linked to this step in the database
   follows step 8
11. a 5,10-methenyltetrahydrofolate + H2O <=> an N10-formyltetrahydrofolate + H+ (EC 3.5.4.9; METHENYLTHFCYCLOHYDRO-RXN)
   enzyme: methenyltetrahydrofolate cyclohydrolase, encoded by 28806.T000001, 30073.T000013, 30129.T000014
   follows step 9, 8

Genes (27): 29908.T000006, 28333.T000015, 29222.T000001, 29596.T000009, 29629.T000089, 30185.T000034, 30131.T000222, 30170.T000494, 29908.T000167, 29226.T000004, 28359.T000003, 28966.T000024, 29299.T000001, 60103.T000001, 34384.T000001, 29121.T000002, 29773.T000010, 29773.T000012, 29773.T000013, 29773.T000014, 34902.T000001, 28806.T000001, 30073.T000013, 30129.T000014, 29983.T000156, 29983.T000157, 30147.T000307
